Urate degradation in Puccinia striiformis f. sp. tritici PST-78

Class: Purine metabolism. Proteins placed by automatic annotation (unreviewed entries).

Sub-pathway: (S)-allantoin from urate
Step 1 of 3: factor independent urate hydroxylase (EC 1.7.3.3). Genes: PSTG_06037 (A0A0L0VN42)
  urate + O2 + H2O = 5-hydroxyisourate + H2O2 [RHEA:21368]
